Organism: Erythranthe guttata. Proteins placed by automatic annotation (unreviewed entries).

Sub-pathway: L-phenylalanine from L-arogenate
Step 1 of 1: arogenate dehydratase (EC 4.2.1.91). Genes: MIMGU_mgv1a008009mg (A0A022PVP9), MIMGU_mgv1a025802mg (A0A022R781)
  L-arogenate + H(+) = L-phenylalanine + CO2 + H2O [RHEA:12536]

Sub-pathway: phenylpyruvate from prephenate
Step 1 of 1: prephenate dehydratase (EC 4.2.1.51); arogenate dehydratase (EC 4.2.1.91). Genes: MIMGU_mgv1a007550mg (A0A022QGD4), MIMGU_mgv1a007751mg (A0A022R4Z4)
  prephenate + H(+) = 3-phenylpyruvate + CO2 + H2O [RHEA:21648]
  L-arogenate + H(+) = L-phenylalanine + CO2 + H2O [RHEA:12536]

Pathway: L-phenylalanine biosynthesis (amino-acid biosynthesis) in Erythranthe guttata.
